One subsystem of AGORA2 Citrobacter freundii FDAARGOS 61, a genome-scale metabolic model of Citrobacter freundii FDAARGOS 61, version 2.01: 192 reactions and 34 genes (part 1 of 2).

reaction | equation | compartment | EC | gene rule | PMID
1,3-propanediol dehydrogenase, reversible | 3-Hydroxypropanal + H+ + NADH <=> Propane-1,3-diol + NAD+ | cytosol | 1.1.1.202 | Citrobacter_freundii_FDAARGOS_61__.RAST.CDS.1711 | -
14-methyl-hexa-decanoyl-ACP[acyl-carrier-protein] transferase | 14-methyl-hexa-decanoyl-ACP + CoA <=> acyl carrier protein + fa12coa,Anteiso-C17:0 CoA Anteisoheptadecanoyl-CoA | cytosol | 2.3.1.180 | Citrobacter_freundii_FDAARGOS_61__.RAST.CDS.4064 | -
2-methylbutanoyl-CoA[acyl-carrier-protein] transferase | 2-methylbutanoyl-CoA(4-) + acyl carrier protein <=> 2-methylbutanoyl-ACP,2-methylbutyryl-ACP + CoA | cytosol | 2.3.1.180 | Citrobacter_freundii_FDAARGOS_61__.RAST.CDS.4064 | -
12-methyl-tetra-decanoyl-ACP[acyl-carrier-protein] transferase | 12-methyl-tetra-decanoyl-ACP + CoA <=> acyl carrier protein + fa4coa,Anteiso-C15:0 CoA Anteisopentadecanoyl-CoA | cytosol | 2.3.1.180 | Citrobacter_freundii_FDAARGOS_61__.RAST.CDS.4064 | -
2-methylpropionyl-CoA[acyl-carrier-protein] transferase | acyl carrier protein + isobutyryl-CoA(4-) <=> 2-methylpropionyl-ACP,isobutyryl-ACP + CoA | cytosol | 2.3.1.180 | Citrobacter_freundii_FDAARGOS_61__.RAST.CDS.4064 | -
14-methyl-pentadecanoyl-ACP[acyl-carrier-protein] transferase | 14-methyl-pentadecanoyl-ACP + CoA <=> acyl carrier protein + fa6coa,Iso-C16:0 CoA Isohexadecanoyl-CoA | cytosol | 2.3.1.180 | Citrobacter_freundii_FDAARGOS_61__.RAST.CDS.4064 | -
15-methyl-hexa-decanoyl-ACP[acyl-carrier-protein] transferase | 15-methyl-hexa-decanoyl-ACP + CoA <=> acyl carrier protein + fa11coa, Iso-C17:0 CoA Isoheptadecanoyl-CoA | cytosol | 2.3.1.180 | Citrobacter_freundii_FDAARGOS_61__.RAST.CDS.4064 | -
13-methyl-tetra-decanoyl-ACP[acyl-carrier-protein] transferase | 13-methyl-tetra-decanoyl-ACP + CoA <=> acyl carrier protein + fa3coa,Iso-C15:0 CoA Isopentadecanoyl-CoA | cytosol | 2.3.1.180 | Citrobacter_freundii_FDAARGOS_61__.RAST.CDS.4064 | -
12-methyl-tridecanoyl-ACP[acyl-carrier-protein] transferase | 12-methyl-tridecanoyl-ACP + CoA <=> acyl carrier protein + fa1coa,Iso-C14:0 CoA Isotetradecanoyl-CoA | cytosol | 2.3.1.180 | Citrobacter_freundii_FDAARGOS_61__.RAST.CDS.4064 | -
3-methylbutanoyl-CoA[acyl-carrier-protein] transferase | acyl carrier protein + Isovaleryl-CoA <=> 3-methylbutanoyl-ACP,isovaleryl-ACP + CoA | cytosol | 2.3.1.180 | Citrobacter_freundii_FDAARGOS_61__.RAST.CDS.4064 | -
hexadecanoyl-ACP[acyl-carrier-protein] transferase | CoA + Palmitoyl-ACP (n-C16:0ACP) <=> acyl carrier protein + Palmitoyl-CoA (n-C16:0CoA) | cytosol | 2.3.1.180 | Citrobacter_freundii_FDAARGOS_61__.RAST.CDS.4064 | -
stearyl-ACP[acyl-carrier-protein] transferase | CoA + Octadecanoyl-ACP (n-C18:0ACP) <=> acyl carrier protein + Stearoyl-CoA (n-C18:0CoA) | cytosol | 2.3.1.180 | Citrobacter_freundii_FDAARGOS_61__.RAST.CDS.4064 | -
tetradecanoyl-ACP[acyl-carrier-protein] transferase | CoA + Myristoyl-ACP (n-C14:0ACP) <=> acyl carrier protein + Tetradecanoyl-CoA (n-C14:0CoA) | cytosol | 2.3.1.180 | Citrobacter_freundii_FDAARGOS_61__.RAST.CDS.4064 | -
myristoyl-1-acylglycerol-3-phosphate O-acyltransferase | 1-tetradecanoyl-sn-glycerol 3-phosphate + Tetradecanoyl-CoA (n-C14:0CoA) => CoA + 1,2-ditetradecanoyl-sn-glycerol 3-phosphate | cytosol | 2.3.1.51 | Citrobacter_freundii_FDAARGOS_61__.RAST.CDS.3432 or Citrobacter_freundii_FDAARGOS_61__.RAST.CDS.1792 | -
CDP-diacylglycerol synthetase (n-C14:0) | CTP + H+ + 1,2-ditetradecanoyl-sn-glycerol 3-phosphate => CDP-1,2-ditetradecanoylglycerol + Diphosphate | cytosol | 2.7.7.41 | Citrobacter_freundii_FDAARGOS_61__.RAST.CDS.3431 or Citrobacter_freundii_FDAARGOS_61__.RAST.CDS.85 | -
CDP-Diacylglycerol pyrophostatase (n-C14:0) | CDP-1,2-ditetradecanoylglycerol + H2O => CMP + 2 H+ + 1,2-ditetradecanoyl-sn-glycerol 3-phosphate | cytosol | 3.6.1.26 | Citrobacter_freundii_FDAARGOS_61__.RAST.CDS.863 | -
Phosphatidylglycerol synthase (n-C14:0) | CDP-1,2-ditetradecanoylglycerol + Glycerol 3-phosphate => CMP + H+ + Phosphatidylglycerophosphate (ditetradecanoyl, n-C14:0) | cytosol | 2.7.8.5 | Citrobacter_freundii_FDAARGOS_61__.RAST.CDS.3430 or Citrobacter_freundii_FDAARGOS_61__.RAST.CDS.3059 | -
phosphatidylglycerol phosphate phosphatase (n-C14:0) | H2O + Phosphatidylglycerophosphate (ditetradecanoyl, n-C14:0) => Phosphatidylglycerol (ditetradecanoyl, n-C14:0) + phosphate | cytosol | 3.1.3.27 | Citrobacter_freundii_FDAARGOS_61__.RAST.CDS.4784 or Citrobacter_freundii_FDAARGOS_61__.RAST.CDS.3345 | -
myristoyl-cardiolipin synthase | 2 Phosphatidylglycerol (ditetradecanoyl, n-C14:0) <=> cardiolipin (tetratetradecanoyl, n-C14:0) + Glycerol | cytosol | 2.7.8.- | Citrobacter_freundii_FDAARGOS_61__.RAST.CDS.4377 or Citrobacter_freundii_FDAARGOS_61__.RAST.CDS.3301 | -
palmitoyl-cardiolipin synthase | 2 Phosphatidylglycerol (dihexadecanoyl, n-C16:0) <=> cardiolipin (tetrahexadecanoyl, n-C16:0) + Glycerol | cytosol | 2.7.8.- | Citrobacter_freundii_FDAARGOS_61__.RAST.CDS.3301 or Citrobacter_freundii_FDAARGOS_61__.RAST.CDS.4377 | -
stearoyl-cardiolipin synthase | 2 Phosphatidylglycerol (dioctadecanoyl, n-C18:0) <=> cardiolipin (tetraoctadecanoyl, n-C18:0) + Glycerol | cytosol | 2.7.8.- | Citrobacter_freundii_FDAARGOS_61__.RAST.CDS.4377 or Citrobacter_freundii_FDAARGOS_61__.RAST.CDS.3301 | -
anteisopentadecanoyl-cardiolipin synthase | 2 Phosphatidylglycerol (12-methyl-tetradecanoyl, anteiso-C15) <=> cardiolipin (12-methyl-tetradecanoyl, anteiso-C15) + Glycerol | cytosol | 2.7.8.- | Citrobacter_freundii_FDAARGOS_61__.RAST.CDS.4377 or Citrobacter_freundii_FDAARGOS_61__.RAST.CDS.3301 | -
anteisoheptadecanoyl-cardiolipin synthase | 2 Phosphatidylglycerol (14-methyl-hexadecanoyl, anteiso-C17) <=> cardiolipin (14-methyl-hexadecanoyl, anteiso-C17) + Glycerol | cytosol | 2.7.8.- | Citrobacter_freundii_FDAARGOS_61__.RAST.CDS.3301 or Citrobacter_freundii_FDAARGOS_61__.RAST.CDS.4377 | -
isotetradecanoyl-cardiolipin synthase | 2 Phosphatidylglycerol (12-methyltridecanoyl, iso-C14) <=> cardiolipin (12-methyl-tridecanoyl, iso-C14) + Glycerol | cytosol | 2.7.8.- | Citrobacter_freundii_FDAARGOS_61__.RAST.CDS.3301 or Citrobacter_freundii_FDAARGOS_61__.RAST.CDS.4377 | -
isopentadecanoyl-cardiolipin synthase | 2 Phosphatidylglycerol (13-methyltetradecanoyl, iso-C15) <=> cardiolipin (13-methyl-tetradecanoyl, iso-C15) + Glycerol | cytosol | 2.7.8.- | Citrobacter_freundii_FDAARGOS_61__.RAST.CDS.4377 or Citrobacter_freundii_FDAARGOS_61__.RAST.CDS.3301 | -
isohexadecanoyl-cardiolipin synthase | 2 Phosphatidylglycerol (14-methylpentadecanoyl, iso-C16) <=> cardiolipin (14-methyl-pentadecanoyl, iso-C16) + Glycerol | cytosol | 2.7.8.- | Citrobacter_freundii_FDAARGOS_61__.RAST.CDS.4377 or Citrobacter_freundii_FDAARGOS_61__.RAST.CDS.3301 | -
isoheptadecanoyl-cardiolipin synthase | 2 Phosphatidylglycerol (15-methyl-hexadecanoyl, iso-C17) <=> cardiolipin (15-methyl-hexadecanoyl, iso-C17) + Glycerol | cytosol | 2.7.8.- | Citrobacter_freundii_FDAARGOS_61__.RAST.CDS.4377 or Citrobacter_freundii_FDAARGOS_61__.RAST.CDS.3301 | -
Glycerol dehydrogenase | Glycerol + NAD+ => glycerone + H+ + NADH | cytosol | 1.1.1.6 | Citrobacter_freundii_FDAARGOS_61__.RAST.CDS.1707 or Citrobacter_freundii_FDAARGOS_61__.RAST.CDS.831 or Citrobacter_freundii_FDAARGOS_61__.RAST.CDS.4577 | -
dihydroxyacetone kinase | ATP + glycerone => ADP + Dihydroxyacetone phosphate + H+ | cytosol | 2.7.1.29 | Citrobacter_freundii_FDAARGOS_61__.RAST.CDS.1705 | -
Alkaline Phosphatase | Dihydroxyacetone phosphate + H2O => glycerone + phosphate | cytosol | 3.1.3.1 | Citrobacter_freundii_FDAARGOS_61__.RAST.CDS.4826 | -
Glycerol-3-Phosphate Dehydrogenase (NAD) | Glycerol 3-phosphate + NAD+ <=> Dihydroxyacetone phosphate + H+ + NADH | cytosol | 1.1.1.94 | Citrobacter_freundii_FDAARGOS_61__.RAST.CDS.1183 | -
Glycerol Kinase | ATP + Glycerol => ADP + Glycerol 3-phosphate + H+ | cytosol | 2.7.1.30 | Citrobacter_freundii_FDAARGOS_61__.RAST.CDS.855 | -
glycerol-3-phosphate acyltransferase (C12:0) | Dodecanoyl-ACP (n-C12:0ACP) + Glycerol 3-phosphate => 1-acyl-sn-glycerol 3-phosphate(2-) + acyl carrier protein | cytosol | 2.3.1.15 | Citrobacter_freundii_FDAARGOS_61__.RAST.CDS.729 or (Citrobacter_freundii_FDAARGOS_61__.RAST.CDS.1743 and Citrobacter_freundii_FDAARGOS_61__.RAST.CDS.4066) | -
1-tetradecanoyl-sn-glycerol 3-phosphate O-acyltransferase (n-C12:0) | 1-acyl-sn-glycerol 3-phosphate(2-) + Dodecanoyl-ACP (n-C12:0ACP) => acyl carrier protein + 1,2-didodecanoyl-sn-glycerol 3-phosphate | cytosol | 2.3.1.51 | Citrobacter_freundii_FDAARGOS_61__.RAST.CDS.1792 or Citrobacter_freundii_FDAARGOS_61__.RAST.CDS.3432 | -
CDP-diacylglycerol synthetase (n-C12:0) | CTP + H+ + 1,2-didodecanoyl-sn-glycerol 3-phosphate => CDP-1,2-didodecanoylglycerol + Diphosphate | cytosol | 2.7.7.41 | Citrobacter_freundii_FDAARGOS_61__.RAST.CDS.3431 or Citrobacter_freundii_FDAARGOS_61__.RAST.CDS.85 | -
CDP-Diacylglycerol pyrophostatase (n-C12:0) | CDP-1,2-didodecanoylglycerol + H2O => CMP + 2 H+ + 1,2-didodecanoyl-sn-glycerol 3-phosphate | cytosol | 3.6.1.26 | Citrobacter_freundii_FDAARGOS_61__.RAST.CDS.863 | -
Phosphatidylglycerol synthase (n-C12:0) | CDP-1,2-didodecanoylglycerol + Glycerol 3-phosphate => CMP + H+ + Phosphatidylglycerophosphate (didodecanoyl, n-C12:0) | cytosol | 2.7.8.5 | Citrobacter_freundii_FDAARGOS_61__.RAST.CDS.3059 or Citrobacter_freundii_FDAARGOS_61__.RAST.CDS.3430 | -
phosphatidylglycerol phosphate phosphatase (n-C14:0) | H2O + Phosphatidylglycerophosphate (didodecanoyl, n-C12:0) => Phosphatidylglycerol (didodecanoyl, n-C12:0) + phosphate | cytosol | 3.1.3.27 | Citrobacter_freundii_FDAARGOS_61__.RAST.CDS.4784 or Citrobacter_freundii_FDAARGOS_61__.RAST.CDS.3345 | -
Phosphatidylserine syntase (n-C12:0) | CDP-1,2-didodecanoylglycerol + L-serine => CMP + H+ + phosphatidylserine (didodecanoyl, n-C12:0) | cytosol | 2.7.8.8 | Citrobacter_freundii_FDAARGOS_61__.RAST.CDS.2372 | -
Phosphatidylserine decarboxylase (n-C12:0) | H+ + phosphatidylserine (didodecanoyl, n-C12:0) => CO2 + phosphatidylethanolamine (didodecanoyl, n-C12:0) | cytosol | 4.1.1.65 | Citrobacter_freundii_FDAARGOS_61__.RAST.CDS.551 | -
Lysophospholipase L1 (2-acylglycerophosphotidate, n-C12:0) | 1-acyl-sn-glycerol 3-phosphate(2-) + H2O => laurate + Glycerol 3-phosphate + H+ | cytosol | 3.1.1.5 | Citrobacter_freundii_FDAARGOS_61__.RAST.CDS.966 | -
glycerol-3-phosphate acyltransferase (C14:0) | Glycerol 3-phosphate + Myristoyl-ACP (n-C14:0ACP) => 1-tetradecanoyl-sn-glycerol 3-phosphate + acyl carrier protein | cytosol | 2.3.1.15 | Citrobacter_freundii_FDAARGOS_61__.RAST.CDS.729 or (Citrobacter_freundii_FDAARGOS_61__.RAST.CDS.1743 and Citrobacter_freundii_FDAARGOS_61__.RAST.CDS.4066) | -
1-tetradecanoyl-sn-glycerol 3-phosphate O-acyltransferase (n-C14:0) | 1-tetradecanoyl-sn-glycerol 3-phosphate + Myristoyl-ACP (n-C14:0ACP) => acyl carrier protein + 1,2-ditetradecanoyl-sn-glycerol 3-phosphate | cytosol | 2.3.1.51 | Citrobacter_freundii_FDAARGOS_61__.RAST.CDS.1792 or Citrobacter_freundii_FDAARGOS_61__.RAST.CDS.3432 | -
Lysophospholipase L1 (2-acylglycerophosphotidate, n-C14:0) | 1-tetradecanoyl-sn-glycerol 3-phosphate + H2O => Glycerol 3-phosphate + H+ + tetradecanoate (n-C14:0) | cytosol | 3.1.1.5 | Citrobacter_freundii_FDAARGOS_61__.RAST.CDS.966 | -
glycerol-3-phosphate acyltransferase (C14:1) | Glycerol 3-phosphate + cis-tetradec-7-enoyl-[acyl-carrier protein] (n-C14:1) => 1-tetradec-7-enoyl-sn-glycerol 3-phosphate + acyl carrier protein | cytosol | 2.3.1.15 | Citrobacter_freundii_FDAARGOS_61__.RAST.CDS.729 or (Citrobacter_freundii_FDAARGOS_61__.RAST.CDS.4066 and Citrobacter_freundii_FDAARGOS_61__.RAST.CDS.1743) | -
1-tetradec-7-enoyl-sn-glycerol 3-phosphate O-acyltransferase (n-C14:1) | 1-tetradec-7-enoyl-sn-glycerol 3-phosphate + cis-tetradec-7-enoyl-[acyl-carrier protein] (n-C14:1) => acyl carrier protein + 1,2-ditetradec-7-enoyl-sn-glycerol 3-phosphate | cytosol | 2.3.1.51 | Citrobacter_freundii_FDAARGOS_61__.RAST.CDS.3432 or Citrobacter_freundii_FDAARGOS_61__.RAST.CDS.1792 | -
CDP-diacylglycerol synthetase (n-C14:1) | CTP + H+ + 1,2-ditetradec-7-enoyl-sn-glycerol 3-phosphate => CDP-1,2-ditetradec-7-enoylglycerol + Diphosphate | cytosol | 2.7.7.41 | Citrobacter_freundii_FDAARGOS_61__.RAST.CDS.85 or Citrobacter_freundii_FDAARGOS_61__.RAST.CDS.3431 | -
CDP-Diacylglycerol pyrophostatase (n-C14:1) | CDP-1,2-ditetradec-7-enoylglycerol + H2O => CMP + 2 H+ + 1,2-ditetradec-7-enoyl-sn-glycerol 3-phosphate | cytosol | 3.6.1.26 | Citrobacter_freundii_FDAARGOS_61__.RAST.CDS.863 | -
Phosphatidylglycerol synthase (n-C14:1) | CDP-1,2-ditetradec-7-enoylglycerol + Glycerol 3-phosphate => CMP + H+ + Phosphatidylglycerophosphate (ditetradec-7-enoyl, n-C14:1) | cytosol | 2.7.8.5 | Citrobacter_freundii_FDAARGOS_61__.RAST.CDS.3059 or Citrobacter_freundii_FDAARGOS_61__.RAST.CDS.3430 | -
phosphatidylglycerol phosphate phosphatase (n-C14:1) | H2O + Phosphatidylglycerophosphate (ditetradec-7-enoyl, n-C14:1) => Phosphatidylglycerol (ditetradec-7-enoyl, n-C14:1) + phosphate | cytosol | 3.1.3.27 | Citrobacter_freundii_FDAARGOS_61__.RAST.CDS.4784 or Citrobacter_freundii_FDAARGOS_61__.RAST.CDS.3345 | -
Phosphatidylserine syntase (n-C14:1) | CDP-1,2-ditetradec-7-enoylglycerol + L-serine => CMP + H+ + phosphatidylserine (ditetradec-7-enoyl, n-C14:1) | cytosol | 2.7.8.8 | Citrobacter_freundii_FDAARGOS_61__.RAST.CDS.2372 | -
Phosphatidylserine decarboxylase (n-C14:1) | H+ + phosphatidylserine (ditetradec-7-enoyl, n-C14:1) => CO2 + phosphatidylethanolamine (ditetradec-7-enoyl, n-C14:1) | cytosol | 4.1.1.65 | Citrobacter_freundii_FDAARGOS_61__.RAST.CDS.551 | -
Lysophospholipase L1 (2-acylglycerophosphotidate, n-C14:1) | 1-tetradec-7-enoyl-sn-glycerol 3-phosphate + H2O => Glycerol 3-phosphate + H+ + tetradecenoate (n-C14:1) | cytosol | 3.1.1.5 | Citrobacter_freundii_FDAARGOS_61__.RAST.CDS.966 | -
glycerol-3-phosphate acyltransferase (C16:0) | Glycerol 3-phosphate + Palmitoyl-ACP (n-C16:0ACP) => 1-hexadecanoyl-sn-glycerol 3-phosphate + acyl carrier protein | cytosol | 2.3.1.15 | Citrobacter_freundii_FDAARGOS_61__.RAST.CDS.729 or (Citrobacter_freundii_FDAARGOS_61__.RAST.CDS.4066 and Citrobacter_freundii_FDAARGOS_61__.RAST.CDS.1743) | -
palmitoyl-1-acylglycerol-3-phosphate O-acyltransferase | 1-hexadecanoyl-sn-glycerol 3-phosphate + Palmitoyl-CoA (n-C16:0CoA) => CoA + 1,2-dihexadecanoyl-sn-glycerol 3-phosphate | cytosol | 2.3.1.51 | Citrobacter_freundii_FDAARGOS_61__.RAST.CDS.3432 or Citrobacter_freundii_FDAARGOS_61__.RAST.CDS.1792 | -
CDP-diacylglycerol synthetase (n-C16:0) | CTP + H+ + 1,2-dihexadecanoyl-sn-glycerol 3-phosphate => CDP-1,2-dihexadecanoylglycerol + Diphosphate | cytosol | 2.7.7.41 | Citrobacter_freundii_FDAARGOS_61__.RAST.CDS.3431 or Citrobacter_freundii_FDAARGOS_61__.RAST.CDS.85 | -
CDP-Diacylglycerol pyrophostatase (n-C16:0) | CDP-1,2-dihexadecanoylglycerol + H2O => CMP + 2 H+ + 1,2-dihexadecanoyl-sn-glycerol 3-phosphate | cytosol | 3.6.1.26 | Citrobacter_freundii_FDAARGOS_61__.RAST.CDS.863 | -
Phosphatidylglycerol synthase (n-C16:0) | CDP-1,2-dihexadecanoylglycerol + Glycerol 3-phosphate => CMP + H+ + Phosphatidylglycerophosphate (dihexadecanoyl, n-C16:0) | cytosol | 2.7.8.5 | Citrobacter_freundii_FDAARGOS_61__.RAST.CDS.3430 or Citrobacter_freundii_FDAARGOS_61__.RAST.CDS.3059 | -
phosphatidylglycerol phosphate phosphatase (n-C16:0) | H2O + Phosphatidylglycerophosphate (dihexadecanoyl, n-C16:0) => Phosphatidylglycerol (dihexadecanoyl, n-C16:0) + phosphate | cytosol | 3.1.3.27 | Citrobacter_freundii_FDAARGOS_61__.RAST.CDS.4784 or Citrobacter_freundii_FDAARGOS_61__.RAST.CDS.3345 | -
Phosphatidylserine syntase (n-C16:0) | CDP-1,2-dihexadecanoylglycerol + L-serine => CMP + H+ + phosphatidylserine (dihexadecanoyl, n-C16:0) | cytosol | 2.7.8.8 | Citrobacter_freundii_FDAARGOS_61__.RAST.CDS.2372 | -
Phosphatidylserine decarboxylase (n-C16:0) | H+ + phosphatidylserine (dihexadecanoyl, n-C16:0) => CO2 + phosphatidylethanolamine (dihexadecanoyl, n-C16:0) | cytosol | 4.1.1.65 | Citrobacter_freundii_FDAARGOS_61__.RAST.CDS.551 | -
1-hexadecanoyl-sn-glycerol 3-phosphate O-acyltransferase (n-C16:0) | 1-hexadecanoyl-sn-glycerol 3-phosphate + Palmitoyl-ACP (n-C16:0ACP) => acyl carrier protein + 1,2-dihexadecanoyl-sn-glycerol 3-phosphate | cytosol | 2.3.1.51 | Citrobacter_freundii_FDAARGOS_61__.RAST.CDS.1792 or Citrobacter_freundii_FDAARGOS_61__.RAST.CDS.3432 | -
Lysophospholipase L1 (2-acylglycerophosphotidate, n-C16:0) | 1-hexadecanoyl-sn-glycerol 3-phosphate + H2O => Glycerol 3-phosphate + H+ + Hexadecanoate (n-C16:0) | cytosol | 3.1.1.5 | Citrobacter_freundii_FDAARGOS_61__.RAST.CDS.966 | -
glycerol-3-phosphate acyltransferase (C16:1) | Glycerol 3-phosphate + cis-hexadec-9-enoyl-[acyl-carrier protein] (n-C16:1) => 1-hexadec-9-enoyl-sn-glycerol 3-phosphate + acyl carrier protein | cytosol | 2.3.1.15 | Citrobacter_freundii_FDAARGOS_61__.RAST.CDS.729 or (Citrobacter_freundii_FDAARGOS_61__.RAST.CDS.4066 and Citrobacter_freundii_FDAARGOS_61__.RAST.CDS.1743) | -
1-hexadec-7-enoyl-sn-glycerol 3-phosphate O-acyltransferase (n-C16:1) | 1-hexadec-9-enoyl-sn-glycerol 3-phosphate + cis-hexadec-9-enoyl-[acyl-carrier protein] (n-C16:1) => acyl carrier protein + 1,2-dihexadec-9-enoyl-sn-glycerol 3-phosphate | cytosol | 2.3.1.51 | Citrobacter_freundii_FDAARGOS_61__.RAST.CDS.3432 or Citrobacter_freundii_FDAARGOS_61__.RAST.CDS.1792 | -
CDP-diacylglycerol synthetase (n-C16:1) | CTP + H+ + 1,2-dihexadec-9-enoyl-sn-glycerol 3-phosphate => CDP-1,2-dihexadec-9-enoylglycerol + Diphosphate | cytosol | 2.7.7.41 | Citrobacter_freundii_FDAARGOS_61__.RAST.CDS.85 or Citrobacter_freundii_FDAARGOS_61__.RAST.CDS.3431 | -
CDP-Diacylglycerol pyrophostatase (n-C16:1) | CDP-1,2-dihexadec-9-enoylglycerol + H2O => CMP + 2 H+ + 1,2-dihexadec-9-enoyl-sn-glycerol 3-phosphate | cytosol | 3.6.1.26 | Citrobacter_freundii_FDAARGOS_61__.RAST.CDS.863 | -
Phosphatidylglycerol synthase (n-C16:1) | CDP-1,2-dihexadec-9-enoylglycerol + Glycerol 3-phosphate => CMP + H+ + Phosphatidylglycerophosphate (dihexadec-9-enoyl, n-C16:1) | cytosol | 2.7.8.5 | Citrobacter_freundii_FDAARGOS_61__.RAST.CDS.3059 or Citrobacter_freundii_FDAARGOS_61__.RAST.CDS.3430 | -
phosphatidylglycerol phosphate phosphatase (n-C16:1) | H2O + Phosphatidylglycerophosphate (dihexadec-9-enoyl, n-C16:1) => Phosphatidylglycerol (dihexadec-9-enoyl, n-C16:1) + phosphate | cytosol | 3.1.3.27 | Citrobacter_freundii_FDAARGOS_61__.RAST.CDS.4784 or Citrobacter_freundii_FDAARGOS_61__.RAST.CDS.3345 | -
Phosphatidylserine syntase (n-C16:1) | CDP-1,2-dihexadec-9-enoylglycerol + L-serine => CMP + H+ + phosphatidylserine (dihexadec-9-enoyl, n-C16:1) | cytosol | 2.7.8.8 | Citrobacter_freundii_FDAARGOS_61__.RAST.CDS.2372 | -
Phosphatidylserine decarboxylase (n-C16:1) | H+ + phosphatidylserine (dihexadec-9-enoyl, n-C16:1) => CO2 + phosphatidylethanolamine (dihexadec-9enoyl, n-C16:1) | cytosol | 4.1.1.65 | Citrobacter_freundii_FDAARGOS_61__.RAST.CDS.551 | -
Lysophospholipase L1 (2-acylglycerophosphotidate, n-C16:1) | 1-hexadec-9-enoyl-sn-glycerol 3-phosphate + H2O => Glycerol 3-phosphate + H+ + Hexadecenoate (n-C16:1) | cytosol | 3.1.1.5 | Citrobacter_freundii_FDAARGOS_61__.RAST.CDS.966 | -
glycerol-3-phosphate acyltransferase (C18:0) | Glycerol 3-phosphate + Octadecanoyl-ACP (n-C18:0ACP) => 1-octadecanoyl-sn-glycerol 3-phosphate + acyl carrier protein | cytosol | 2.3.1.15 | Citrobacter_freundii_FDAARGOS_61__.RAST.CDS.729 or (Citrobacter_freundii_FDAARGOS_61__.RAST.CDS.1743 and Citrobacter_freundii_FDAARGOS_61__.RAST.CDS.4066) | -
stearoyl-1-acylglycerol-3-phosphate O-acyltransferase | 1-octadecanoyl-sn-glycerol 3-phosphate + Stearoyl-CoA (n-C18:0CoA) => CoA + 1,2-dioctadecanoyl-sn-glycerol 3-phosphate | cytosol | 2.3.1.51 | Citrobacter_freundii_FDAARGOS_61__.RAST.CDS.1792 or Citrobacter_freundii_FDAARGOS_61__.RAST.CDS.3432 | -
CDP-diacylglycerol synthetase (n-C18:0) | CTP + H+ + 1,2-dioctadecanoyl-sn-glycerol 3-phosphate => CDP-1,2-dioctadecanoylglycerol + Diphosphate | cytosol | 2.7.7.41 | Citrobacter_freundii_FDAARGOS_61__.RAST.CDS.85 or Citrobacter_freundii_FDAARGOS_61__.RAST.CDS.3431 | -
CDP-Diacylglycerol pyrophostatase (n-C18:0) | CDP-1,2-dioctadecanoylglycerol + H2O => CMP + 2 H+ + 1,2-dioctadecanoyl-sn-glycerol 3-phosphate | cytosol | 3.6.1.26 | Citrobacter_freundii_FDAARGOS_61__.RAST.CDS.863 | -
Phosphatidylglycerol synthase (n-C18:0) | CDP-1,2-dioctadecanoylglycerol + Glycerol 3-phosphate => CMP + H+ + Phosphatidylglycerophosphate (dioctadecanoyl, n-C18:0) | cytosol | 2.7.8.5 | Citrobacter_freundii_FDAARGOS_61__.RAST.CDS.3059 or Citrobacter_freundii_FDAARGOS_61__.RAST.CDS.3430 | -
phosphatidylglycerol phosphate phosphatase (n-C18:0) | H2O + Phosphatidylglycerophosphate (dioctadecanoyl, n-C18:0) => Phosphatidylglycerol (dioctadecanoyl, n-C18:0) + phosphate | cytosol | 3.1.3.27 | Citrobacter_freundii_FDAARGOS_61__.RAST.CDS.4784 or Citrobacter_freundii_FDAARGOS_61__.RAST.CDS.3345 | -
Phosphatidylserine syntase (n-C18:0) | CDP-1,2-dioctadecanoylglycerol + L-serine => CMP + H+ + phosphatidylserine (dioctadecanoyl, n-C18:0) | cytosol | 2.7.8.8 | Citrobacter_freundii_FDAARGOS_61__.RAST.CDS.2372 | -
Phosphatidylserine decarboxylase (n-C18:0) | H+ + phosphatidylserine (dioctadecanoyl, n-C18:0) => CO2 + phosphatidylethanolamine (dioctadecanoyl, n-C18:0) | cytosol | 4.1.1.65 | Citrobacter_freundii_FDAARGOS_61__.RAST.CDS.551 | -
1-octadecanoyl-sn-glycerol 3-phosphate O-acyltransferase (n-C18:0) | 1-octadecanoyl-sn-glycerol 3-phosphate + Octadecanoyl-ACP (n-C18:0ACP) => acyl carrier protein + 1,2-dioctadecanoyl-sn-glycerol 3-phosphate | cytosol | 2.3.1.51 | Citrobacter_freundii_FDAARGOS_61__.RAST.CDS.1792 or Citrobacter_freundii_FDAARGOS_61__.RAST.CDS.3432 | -
Lysophospholipase L1 (2-acylglycerophosphotidate, n-C18:0) | 1-octadecanoyl-sn-glycerol 3-phosphate + H2O => Glycerol 3-phosphate + H+ + octadecanoate (n-C18:0) | cytosol | 3.1.1.5 | Citrobacter_freundii_FDAARGOS_61__.RAST.CDS.966 | -
glycerol-3-phosphate acyltransferase (C18:1) | Glycerol 3-phosphate + cis-octadec-11-enoyl-[acyl-carrier protein] (n-C18:1) => 1-octadec-11-enoyl-sn-glycerol 3-phosphate + acyl carrier protein | cytosol | 2.3.1.15 | Citrobacter_freundii_FDAARGOS_61__.RAST.CDS.729 or (Citrobacter_freundii_FDAARGOS_61__.RAST.CDS.4066 and Citrobacter_freundii_FDAARGOS_61__.RAST.CDS.1743) | -
1-octadec-7-enoyl-sn-glycerol 3-phosphate O-acyltransferase (n-C18:1) | 1-octadec-11-enoyl-sn-glycerol 3-phosphate + cis-octadec-11-enoyl-[acyl-carrier protein] (n-C18:1) => acyl carrier protein + 1,2-dioctadec-11-enoyl-sn-glycerol 3-phosphate | cytosol | 2.3.1.51 | Citrobacter_freundii_FDAARGOS_61__.RAST.CDS.3432 or Citrobacter_freundii_FDAARGOS_61__.RAST.CDS.1792 | -
CDP-diacylglycerol synthetase (n-C18:1) | CTP + H+ + 1,2-dioctadec-11-enoyl-sn-glycerol 3-phosphate => CDP-1,2-dioctadec-11-enoylglycerol + Diphosphate | cytosol | 2.7.7.41 | Citrobacter_freundii_FDAARGOS_61__.RAST.CDS.85 or Citrobacter_freundii_FDAARGOS_61__.RAST.CDS.3431 | -
CDP-Diacylglycerol pyrophostatase (n-C18:1) | CDP-1,2-dioctadec-11-enoylglycerol + H2O => CMP + 2 H+ + 1,2-dioctadec-11-enoyl-sn-glycerol 3-phosphate | cytosol | 3.6.1.26 | Citrobacter_freundii_FDAARGOS_61__.RAST.CDS.863 | -
Phosphatidylglycerol synthase (n-C18:1) | CDP-1,2-dioctadec-11-enoylglycerol + Glycerol 3-phosphate => CMP + H+ + Phosphatidylglycerophosphate (dioctadec-11-enoyl, n-C18:1) | cytosol | 2.7.8.5 | Citrobacter_freundii_FDAARGOS_61__.RAST.CDS.3059 or Citrobacter_freundii_FDAARGOS_61__.RAST.CDS.3430 | -
phosphatidylglycerol phosphate phosphatase (n-C18:1) | H2O + Phosphatidylglycerophosphate (dioctadec-11-enoyl, n-C18:1) => Phosphatidylglycerol (dioctadec-11-enoyl, n-C18:1) + phosphate | cytosol | 3.1.3.27 | Citrobacter_freundii_FDAARGOS_61__.RAST.CDS.4784 or Citrobacter_freundii_FDAARGOS_61__.RAST.CDS.3345 | -
Phosphatidylserine syntase (n-C18:1) | CDP-1,2-dioctadec-11-enoylglycerol + L-serine => CMP + H+ + phosphatidylserine (dioctadec-11-enoyl, n-C18:1) | cytosol | 2.7.8.8 | Citrobacter_freundii_FDAARGOS_61__.RAST.CDS.2372 | -
Phosphatidylserine decarboxylase (n-C18:1) | H+ + phosphatidylserine (dioctadec-11-enoyl, n-C18:1) => CO2 + phosphatidylethanolamine (dioctadec-11-enoyl, n-C18:1) | cytosol | 4.1.1.65 | Citrobacter_freundii_FDAARGOS_61__.RAST.CDS.551 | -
Lysophospholipase L1 (2-acylglycerophosphotidate, n-C18:1) | 1-octadec-11-enoyl-sn-glycerol 3-phosphate + H2O => Glycerol 3-phosphate + H+ + octadecenoate (n-C18:1) | cytosol | 3.1.1.5 | Citrobacter_freundii_FDAARGOS_61__.RAST.CDS.966 | -
anteisopentadecanoyl-glycerol-3-phosphate O-acyltransferase | fa4coa,Anteiso-C15:0 CoA Anteisopentadecanoyl-CoA + Glycerol 3-phosphate + H+ => 1-anteisopentadecanoyl-sn-glycerol 3-phosphate (12-methyl-tetradecanoyl, anteiso-C15) + CoA | cytosol | 2.3.1.15 | Citrobacter_freundii_FDAARGOS_61__.RAST.CDS.729 or (Citrobacter_freundii_FDAARGOS_61__.RAST.CDS.1743 and Citrobacter_freundii_FDAARGOS_61__.RAST.CDS.4066) | -
anteisopentadecanoyl-1-acylglycerol-3-phosphate O-acyltransferase | 1-anteisopentadecanoyl-sn-glycerol 3-phosphate (12-methyl-tetradecanoyl, anteiso-C15) + fa4coa,Anteiso-C15:0 CoA Anteisopentadecanoyl-CoA => CoA + H+ + 1,2-dianteisopentadecanoyl-sn-glycerol 3-phosphate (12-methyl-tetradecanoyl, anteiso-C15) | cytosol | 2.3.1.51 | Citrobacter_freundii_FDAARGOS_61__.RAST.CDS.1792 or Citrobacter_freundii_FDAARGOS_61__.RAST.CDS.3432 | -
anteisopentadecanoyl-phosphatidate cytidylyltransferase | CTP + H+ + 1,2-dianteisopentadecanoyl-sn-glycerol 3-phosphate (12-methyl-tetradecanoyl, anteiso-C15) => CDP-1,2-dianteisopentadecanoylglycerol (12-methyl-tetradecanoyl, anteiso-C15) + Diphosphate | cytosol | 2.7.7.41 | Citrobacter_freundii_FDAARGOS_61__.RAST.CDS.85 or Citrobacter_freundii_FDAARGOS_61__.RAST.CDS.3431 | -
anteisopentadecanoyl-CDPdiacylglycerolsn-glycerol-3-phosphate 3-phosphatidyltransferase | CDP-1,2-dianteisopentadecanoylglycerol (12-methyl-tetradecanoyl, anteiso-C15) + Glycerol 3-phosphate => CMP + H+ + Phosphatidylglycerophosphate (12-methyl-tetradecanoyl, anteiso-C15) | cytosol | 2.7.8.5 | Citrobacter_freundii_FDAARGOS_61__.RAST.CDS.3430 or Citrobacter_freundii_FDAARGOS_61__.RAST.CDS.3059 | -
anteisopentadecanoyl-Phosphatidylglycerophosphate phosphohydrolase | H2O + Phosphatidylglycerophosphate (12-methyl-tetradecanoyl, anteiso-C15) => Phosphatidylglycerol (12-methyl-tetradecanoyl, anteiso-C15) + phosphate | cytosol | 3.1.3.27 | Citrobacter_freundii_FDAARGOS_61__.RAST.CDS.4784 or Citrobacter_freundii_FDAARGOS_61__.RAST.CDS.3345 | -
anteisopentadecanoyl-CDPdiacylglycerol-serine O-phosphatidyltransferase | CDP-1,2-dianteisopentadecanoylglycerol (12-methyl-tetradecanoyl, anteiso-C15) + L-serine => CMP + H+ + Phosphatidylserine (12-methyl-tetradecanoyl, anteiso-C15) | cytosol | 2.7.8.8 | Citrobacter_freundii_FDAARGOS_61__.RAST.CDS.2372 | -
anteisopentadecanoyl-phosphatidylserine decarboxylase | H+ + Phosphatidylserine (12-methyl-tetradecanoyl, anteiso-C15) => CO2 + Phosphatidylethanolamine (12-methyl-tetradecanoyl, anteiso-C15) | cytosol | 4.1.1.65 | Citrobacter_freundii_FDAARGOS_61__.RAST.CDS.551 | -
anteisoheptadecanoyl-glycerol-3-phosphate O-acyltransferase | fa12coa,Anteiso-C17:0 CoA Anteisoheptadecanoyl-CoA + Glycerol 3-phosphate => 1-anteisoheptadecanoyl-sn-glycerol 3-phosphate (14-methyl-hexadecanoyl, anteiso-C17) + CoA | cytosol | 2.3.1.15 | Citrobacter_freundii_FDAARGOS_61__.RAST.CDS.729 or (Citrobacter_freundii_FDAARGOS_61__.RAST.CDS.1743 and Citrobacter_freundii_FDAARGOS_61__.RAST.CDS.4066) | -

Subsystem: Glycerophospholipid metabolism